Organism: Mixta tenebrionis. Proteins placed by automatic annotation (unreviewed entries).

Sub-pathway: S-adenosyl-L-methionine from L-methionine
Step 1 of 1: methionine adenosyltransferase (EC 2.5.1.6). Genes: metK (FKM52_13235, A0A506V8D0)
  L-methionine + ATP + H2O = S-adenosyl-L-methionine + phosphate + diphosphate [RHEA:21080]

Pathway: S-adenosyl-L-methionine biosynthesis (amino-acid biosynthesis) in Mixta tenebrionis.
